Organism: Galemys pyrenaicus. Proteins placed by automatic annotation (unreviewed entries).

Sub-pathway: acetoacetate from (S)-3-hydroxy-3-methylglutaryl-CoA
Step 1 of 1: hydroxymethylglutaryl-CoA lyase (EC 4.1.3.4). Genes: J0S82_005085 (A0A8J5ZU20), J0S82_008456 (A0A8J6AVY5)
  (3S)-3-hydroxy-3-methylglutaryl-CoA = acetoacetate + acetyl-CoA [RHEA:24404]

Pathway: (S)-3-hydroxy-3-methylglutaryl-CoA degradation (metabolic intermediate metabolism) in Galemys pyrenaicus.
